Organism: Populus trichocarpa
Source: MapMan bin assignment (PLAZA 5.0)

Genes assigned to this bin (2):
- LOC7468413 (chorismate synthase, chloroplastic)
- LOC7457872 (chorismate synthase, chloroplastic)

MapMan bin: Amino acid metabolism > biosynthesis > shikimate family > shikimate pathway > chorismate synthase
Identifier: 4.1.5.1.6
Parent bin: Amino acid metabolism > biosynthesis > shikimate family > shikimate pathway
